Arginine biosynthesis in Caproicibacterium amylolyticum LBM18003

Genome GCF_014467055.1 (Clostridia); 11 of 12 orthologous groups present.

- ArgA, N-acetylglutamate synthase (COG1246; EC 2.3.1.1): H6X83_RS11240 (WP_246419206.1, 144 aa)
- ArgJ, Glutamate N-acetyltransferase (ornithine transacetylase) (COG1364; EC 2.3.1.1;EC 2.3.1.35): H6X83_RS13625 (WP_212506992.1, 426 aa)
- ArgB, N-acetylglutamate kinase (COG0548; EC 2.7.2.8): H6X83_RS13620 (WP_212506991.1, 285 aa)
- ArgC, N-acetyl-gamma-glutamylphosphate reductase (COG0002; EC 1.2.1.38): H6X83_RS13630 (WP_212506993.1, 345 aa)
- ArgD, Acetylornithine aminotransferase (COG4992; EC 2.6.1.11;EC 2.6.1.17): H6X83_RS12855 (WP_281391080.1, 477 aa), H6X83_RS13615 (WP_212506990.1, 393 aa)
- ArgE, Acetylornithine deacetylase (COG0624; EC 3.5.1.16): H6X83_RS09635 (WP_212506276.1, 457 aa)
- CarA, Carbamoylphosphate synthase small subunit (COG0505; EC 6.3.5.5): H6X83_RS08820 (WP_212506124.1, 358 aa)
- CarB, Carbamoylphosphate synthase large subunit (COG0458; EC 6.3.5.5): H6X83_RS08815 (WP_212506123.1, 1072 aa)
- ArgF, Ornithine carbamoyltransferase (COG0078; EC 2.1.3.3): H6X83_RS13610 (WP_212506989.1, 300 aa)
- ArgG, Argininosuccinate synthase (COG0137; EC 6.3.4.5): H6X83_RS13635 (WP_212506994.1, 410 aa)
- ArgH, Argininosuccinate lyase (COG0165; EC 4.3.2.1): H6X83_RS13880 (WP_212507043.1, 460 aa)
Not found in this genome: ArgD (COG0160)
